ABC transporters - Acinetobacter chenhuanii
KEGG pathway achu02010
Organism: Acinetobacter chenhuanii (Prokaryotes > Bacteria > other Gammaproteobacteria > Acinetobacter)
The steps and any description are KEGG's general ones. This genome's genes are matched to them by orthology.
Only part of this genome's gene assignments is listed here.
Class: Environmental Information Processing > Membrane transport

The ATP-binding cassette (ABC) transporters form one of the largest known protein families, and are widespread in bacteria, archaea, and eukaryotes. They couple ATP hydrolysis to active transport of a wide variety of substrates such as ions, sugars, lipids, sterols, peptides, proteins, and drugs. The structure of a prokaryotic ABC transporter usually consists of three components; typically two integral membrane proteins each having six transmembrane segments, two peripheral proteins that bind and hydrolyze ATP, and a periplasmic (or lipoprotein) substrate-binding protein. Many of the genes for the three components form operons as in fact observed in many bacterial and archaeal genomes. On the other hand, in a typical eukaryotic ABC transporter, the membrane spanning protein and the ATP-binding protein are fused, forming a multi-domain protein with the membrane-spanning domain (MSD) and the nucleotide-binding domain (NBD).

## Interactions and regulation (reference wiring, genes placed by orthology)
* Sulfate/Thiosulfate is linked to cysT (relation type not given).
* Orthophosphate is linked to pstC (relation type not given).
* Orthophosphoric monoester is linked to phnC (relation type not given).
* Taurine is linked to tauA (relation type not given).
* L-Glutamate/L-Aspartate is linked to ABLB96_13010 [gltJ] (relation type not given).
* Lipoprotein is linked to ABLB96_16375 [lolC_E_F] (relation type not given).
* Lipopolysaccharide is linked to the complex of lptB + lptG (relation type not given).
* Phospholipid is linked to the complex of mlaE + ABLB96_00635 [mlaC] (relation type not given).
* Zinc cation is linked to the complex of znuC + znuB (relation type not given).

## Genes
* pstC (ABLB96_15660): phosphate transport system permease protein [K02037]
* phnC (ABLB96_18770): phosphonate transport system ATP-binding protein [K02041; EC 7.3.2.2]
* cysT (ABLB96_16130): sulfate/thiosulfate transport system permease protein [K02046]
* mlaE (ABLB96_00645): phospholipid/cholesterol/gamma-HCH transport system permease protein [K02066]
* lptB (ABLB96_08780): lipopolysaccharide export system ATP-binding protein [K06861; EC 7.5.2.5]
* ABLB96_00635: ABC transporter substrate-binding protein [K07323]
* ABLB96_16375: lipoprotein-releasing ABC transporter permease subunit [K09808]
* znuB (ABLB96_03460): zinc transport system permease protein [K09816]
* znuC (ABLB96_03465): zinc transport system ATP-binding protein [K09817; EC 7.2.2.20]
* ABLB96_13010: amino acid ABC transporter permease [K10003]
* lptG (ABLB96_03830): lipopolysaccharide export system permease protein [K11720]
* yejB (ABLB96_07940): microcin C transport system permease protein [K13894]
* tauA (ABLB96_13255): taurine transport system substrate-binding protein [K15551]
